Gut microbiome atlas model msp_1844: Porphyrin and chlorophyll metabolism
Organism: unclassified Phascolarctobacterium (metagenomic species pangenome msp_1844)
42 reactions.
The model file names no subsystems; reactions are grouped by the subsystem or pathway that their identifiers have in BiGG, VMH, KEGG or MetaCyc, so a group may be only a fragment of its pathway.

- 2 5-Aminolevulinate -> 2 H2O + H+ + Porphobilinogen in the cytosol. 5-Aminolevulinate hydro-lyase(adding 5-aminolevulinate and (EC 4.2.1.24), no gene assigned.
- H2O + 4 Porphobilinogen -> 4 NH3 + Hydroxymethylbilane in the cytosol. Porphobilinogen ammonia-lyase (polymerizing) (EC 2.5.1.61, 4.3.1.8), no gene assigned.
- Hydroxymethylbilane <-> H2O + UroporphyrinogenIII in the cytosol. Hydroxymethylbilane hydro-lyase(cyclizing) (EC 4.2.1.75), no gene assigned.
- 2 S-Adenosyl-L-methionine + UroporphyrinogenIII <-> 2 S-Adenosyl-homocysteine + 2 H+ + Precorrin 2 in the cytosol. S-Adenosyl-L-methionine:uroporphyrin-III C-methyltransferase (EC 2.1.1.107), no gene assigned.
- S-Adenosyl-L-methionine + H+ + Precorrin 2 <-> S-Adenosyl-homocysteine + Precorrin 3A in the cytosol. S-Adenosyl-L-methionine:precorrin-4 C20-methyltransferase (EC 2.1.1.130), no gene assigned.
- S-Adenosyl-L-methionine + Mg-protoporphyrin IX <-> S-Adenosyl-homocysteine + Mg-Protoporphyrin IX 13-monomethyl ester in the cytosol. S-adenosyl-L-methionine:magnesium-protoporphyrin-IX (EC 2.1.1.11), no gene assigned.
- 2 S-Adenosyl-L-methionine + Precorrin 6B <-> CO2 + 2 S-Adenosyl-homocysteine + 2 H+ + Precorrin 8 in the cytosol. S-Adenosyl-L-methionine:1-precorrin-6Y C5,15-methyltransferase (EC 2.1.1.132), no gene assigned.
- S-Adenosyl-L-methionine + Precorrin 3B <-> S-Adenosyl-homocysteine + 2 H+ + Precorrin 4 in the cytosol. S-Adenosyl-L-methionine:precorrin-3B C17-methyltransferase (EC 2.1.1.131), no gene assigned.
- S-Adenosyl-L-methionine + Precorrin 4 <-> S-Adenosyl-homocysteine + H+ + Precorrin 5 in the cytosol. S-adenosyl-L-methionine:precorrin-4 C11 methyltransferase (EC 2.1.1.133), no gene assigned.
- S-Adenosyl-L-methionine + Cobalt-precorrin 3 <-> S-Adenosyl-homocysteine + H+ + Cobalt-precorrin 4 in the cytosol. precorrin-3B C17-methyltransferase (EC 2.1.1.131), no gene assigned.
- S-Adenosyl-L-methionine + Cobalt-precorrin 4 <-> S-Adenosyl-homocysteine + Cobalt-precorrin 5 in the cytosol. cobalt-precorrin-4 methyltransferase (EC 2.1.1.133), no gene assigned.
- S-Adenosyl-homocysteine + H+ + Cobalt-precorrin 6 -> S-Adenosyl-L-methionine + Cobalt-precorrin 5B in the cytosol. rxn07587 (EC 2.1.1.195), no gene assigned.
- 2 S-Adenosyl-L-methionine + CoproporphyrinogenIII <-> 2 CO2 + 2 L-Methionine + ProtoporphyrinogenIX + 2 5'-Deoxyadenosine in the cytosol. coproporphyrinogen-III:S-adenosyl-L-methionine (EC 1.3.99.22), no gene assigned.
- S-Adenosyl-L-methionine + Cobalt-precorrin 2 <-> S-Adenosyl-homocysteine + Cobalt-factor III in the cytosol. S-adenosyl-L-methionine:cobalt-factor-II C20-methyltransferase (EC 2.1.1.151), no gene assigned.
- H+ + Acetaldehyde + Cobalt-precorrin 5B -> H2O + Cobalt-precorrin 5 in the cytosol. rxn07586 (EC 3.7.1.12), no gene assigned.
- H+ + Precorrin 8 <-> Hydrogenobyrinate in the cytosol. Precorrin 8X 11,12-methylmutase (EC 5.4.1.2), no gene assigned.
- 2 H2O + 2 ATP + 2 L-Glutamine + Hydrogenobyrinate <-> 2 ADP + 2 Phosphate + 2 L-Glutamate + 2 H+ + Hydrogenobyrinate diamide in the cytosol. rxn06887 (EC 6.3.5.9), no gene assigned.
- 4 H2O + 4 ATP + 4 L-Glutamine + Adenosyl cobyrinate diamide <-> 4 ADP + 4 Phosphate + 4 L-Glutamate + 4 H+ + Adenosylcobyric acid in the cytosol. adenosylcobyric acid synthase (glutamine-hydrolysing) (EC 6.3.5.10), no gene assigned.
- ATP + L-Glutamate + H+ + tRNA-Glu -> PPi + AMP + L-Glutamyl-tRNA-Glu in the cytosol. L-Glutamate:tRNA(Glu) ligase (AMP-forming) (EC 6.1.1.17, 6.1.1.24), no gene assigned.
- NADPH + H+ + L-Glutamyl-tRNA-Glu <-> NADP + L-Glutamate1-semialdehyde + tRNA-Glu in the cytosol. L-glutamate-semialdehyde: NADP+ (EC 1.2.1.70), no gene assigned.
- 5-Aminolevulinate <-> L-Glutamate1-semialdehyde in the cytosol. (S)-4-Amino-5-oxopentanoate 4,5-aminomutase (EC 5.4.3.8), no gene assigned.
- 2 H2O + 2 ATP + 2 L-Glutamine + Cobyrinate <-> 2 ADP + 2 Phosphate + 2 L-Glutamate + 2 H+ + Cob(II)yrinate diamide in the cytosol. rxn06979 (EC 6.3.1.-), no gene assigned.
- H2O + ATP + Co2+ + Hydrogenobyrinate diamide <-> ADP + Phosphate + 2 H+ + Cob(II)yrinate diamide in the cytosol. cobaltochelatase (EC 6.6.1.2), no gene assigned.
- ATP + (R)-1-Aminopropan-2-yl phosphate + Adenosylcobyric acid <-> ADP + Phosphate + 2 H+ + Adenosyl cobinamide phosphate in the cytosol. adenosylcobyric acid:(R)-1-aminopropan-2-yl phosphate ligase (EC 6.3.1.10), no gene assigned.
- ADP + H+ + Adenosyl cobinamide phosphate -> ATP + Adenosyl cobinamide in the cytosol. Adenosyl cobinamide kinase (EC 2.7.1.156), no gene assigned.
- H2O + Adenosyl cobinamide -> 1-Aminopropan-2-ol + Adenosylcobyric acid in the cytosol. adenosylcobinamide amidohydrolase (EC 3.5.1.90), no gene assigned.
- Triphosphate + Adenosyl cobinamide -> ATP + Cobinamide in the cytosol. ATP:cobinamide Cobeta-adenosyltransferase (EC 2.5.1.17), no gene assigned.
- ADP + Phosphate + H+ + Adenosyl cobinamide -> ATP + 1-Aminopropan-2-ol + Adenosylcobyric acid in the cytosol. adenosylcobyric acid:(R)-1-aminopropan-2-ol ligase (ADP-forming) (EC 6.3.1.10), no gene assigned.
- GTP + H+ + Adenosyl cobinamide phosphate <-> PPi + Adenosylcobinamide-GDP in the cytosol. Adenosyl cobinamide phosphate guanyltransferase (EC 2.7.7.62), no gene assigned.
- alpha-Ribazole + Adenosylcobinamide-GDP <-> GMP + Calomide in the cytosol. Adenosylcobalamin 5'-phosphate synthase (EC 2.7.8.26), no gene assigned.
- ATP + Cbl <-> Calomide + Triphosphate in the cytosol. cob(I)alamin adenosyltransferase (EC 2.5.1.17), no gene assigned.
- Triphosphate + Adenosyl cobyrinate diamide -> ATP + Cob(I)yrinate diamide in the cytosol. ATP:cob(I)yrinic acid-a,c-diamide Cobeta-adenosyltransferase (EC 2.5.1.17), no gene assigned.
- GDP + H+ + Adenosyl cobinamide phosphate -> GTP + Adenosyl cobinamide in the cytosol. rxn04413 (EC 2.7.1.156), no gene assigned.
- 2 H+ + Siroheme -> Sirohydrochlorin + Fe2+ in the cytosol. S-Adenosyl-L-methionine:uroporphyrin-III C-methyltransferase (EC 4.99.1.4), no gene assigned.
- NADH + H+ + Sirohydrochlorin -> NAD + Precorrin 2 in the cytosol. S-Adenosyl-L-methionine:uroporphyrin-III C-methyltransferase (EC 1.3.1.76, 2.1.1.107), no gene assigned.
- O2 + 2 H+ + CoproporphyrinogenIII -> 2 H2O + 2 CO2 + ProtoporphyrinogenIX in the cytosol. Coproporphyrinogen:oxygen oxidoreductase(decarboxylating) (EC 1.3.3.3), no gene assigned.
- H2O + ATP + Mg + Protoporphyrin <-> ADP + Phosphate + 3 H+ + Mg-protoporphyrin IX in the cytosol. Mg-protoporphyrin IX magnesium-lyase (EC 6.6.1.1), no gene assigned.
- Nicotinate ribonucleotide + Dimethylbenzimidazole <-> H+ + Niacin + alpha-Ribazole 5'-phosphate in the cytosol. Nicotinate-nucleotide:dimethylbenzimidazole (EC 2.4.2.21), no gene assigned.
- H2O + alpha-Ribazole 5'-phosphate -> Phosphate + H+ + alpha-Ribazole in the cytosol. alpha-ribazole 5-phosphate phosphatase (EC 3.1.3.73), no gene assigned.
- Cobalt-precorrin 2 -> 2 H+ + Co2+ + Sirohydrochlorin in the cytosol. sirohydrochlorin cobalt-lyase (EC 4.99.1.3), no gene assigned.
- Cobalt-precorrin 8 <-> Cobyrinate in the cytosol. precorrin-8X methylmutase (EC 5.4.1.2), no gene assigned.
- H+ + L-Threonine phosphate -> CO2 + (R)-1-Aminopropan-2-yl phosphate in the cytosol. L-threonine-O-3-phosphate carboxy-lyase (EC 4.1.1.81), no gene assigned.